PRPP biosynthesis

Organism: Zea mays Ky21
Source: MaizeGDB_E2P2_Ky21 E2P2 pathway table (computationally predicted pathway/genome database)

Identifier: PWY0-662
Synonyms: 5-phosphoribosyl 1-pyrophosphate biosynthesis
Pathway class: Sugar Phosphate Biosynthesis
Linked pathways: D-ribose 5-phosphate -> pentose phosphate pathway (non-oxidative branch) -> ribose phosphorylation
Evidence in the reference record: experimental

Summary (from the reference record of this pathway):
General background: Phosphoribosyl-α-1-diphosphate (PRPP) is the starting point for the de novo biosynthesis of purines (see DENOVOPURINE3-PWY, superpathway of purine nucleotides de novo biosynthesis I) and histidine biosynthesis and is the phosphoribosyl donor involved in the biosynthesis and salvage of pyrimidines (see UMP biosynthesis, pyrimidine salvage pathway) and tryptophan biosynthesis. Therefore PRPP synthases catalyzing PRPP are believed to be essential for all free living organisms [PMID 15820655]. PRPP may be synthesized from ribose 5-phosphate by PRPP synthase or, alternately, by the enzymes phosphopentomutase, ribose 1-phosphokinase (putative), and ribose 1,5-bisphosphokinase as shown in E. coli [PMID 12700258]. About the pathway: The PRPP synthases catalyzing the formation of PRPP from ribose 5-phosphate (RPP) can be divided into two classes. Class 1 comprises the 'classical' PRPP synthases requiring inorganic phosphate (Pi) for maximal activity. Class 2 is a recently discovered novel group of PRPP synthases which do not need Pi for activity, exhibit a low specificity for diphosphoryl donors and lack allosteric regulation [PMID 11278632] [PMID 11604537]. The genes encoding four isoforms of 5-phospho-D-ribosyl alpha-1-diphosphate synthase, i.e. PRPP synthases 1 to 4 have been identified in Arabidopsis thaliana and partially characterized. PRPP synthases 1 and 2 belong to the classic class I and reach maximal activity only when provided with Pi whereas PRPP synthases 3 and 4 were independent of Pi for activity [PMID 10082968]. The occurrence of those two classes of PRPP synthases in plants has been discussed as a functional redundancy that may support the PRPP formation over a wide range and more independent of intracellular Pi concentrations.

Steps:
1. D-ribose 5-phosphate + ATP => H+ + 5-phospho-α-D-ribose 1-diphosphate + AMP (EC 2.7.6.1; PRPPSYN-RXN)
   enzyme: ribose-phosphate diphosphokinase, encoded by Zm00031ab000220, Zm00031ab160170, Zm00031ab196210, Zm00031ab240240, Zm00031ab247600, Zm00031ab263380, Zm00031ab403460

Genes (7): Zm00031ab000220, Zm00031ab160170, Zm00031ab196210, Zm00031ab240240, Zm00031ab247600, Zm00031ab263380, Zm00031ab403460
